Organism: Mus musculus (translated from human by orthology)
Evidence: text mining, prediction, high-throughput screens or automatic expansion of pathway diagrams; not curated as such by hand

Text-mined or predicted regulation:
1. Transcription factors without a cited paper, each regulates transcription of [this gene product]: Elf1, Spi1 [ENCODE-proximal]; Elf5 [HOCOMOCO, JASPAR, ReMap, DoRothEA confidence C]; Prdm1 [ReMap, DoRothEA confidence D]

Target: Rbm34
Identifier: Q8C5L7
Protein name: RNA-binding protein 34